Regulon: Kalax.0103s0068 targets (part 3 of 3)
Species: Kalanchoe marnieriana
Database: PlantRegMap
Method: promoter scan with the factor's binding motif, no further support

Genes with the motif in their promoter, continued:
Kalax.1053s0005, Kalax.0356s0006, Kalax.0118s0046, Kalax.0298s0011, Kalax.0884s0013, Kalax.0011s0039, Kalax.0796s0010, Kalax.0070s0022, Kalax.0466s0003, Kalax.0154s0042, Kalax.0053s0032, Kalax.0417s0006, Kalax.0420s0009, Kalax.0464s0005, Kalax.0644s0017, Kalax.0213s0053, Kalax.0755s0014, Kalax.0004s0216, Kalax.1612s0001, Kalax.0099s0050, Kalax.0065s0107, Kalax.0024s0053, Kalax.0394s0051, Kalax.0538s0010, Kalax.0828s0004,
Kalax.1052s0006, Kalax.1054s0001, Kalax.0418s0034, Kalax.0092s0033, Kalax.1281s0004, Kalax.0093s0077, Kalax.0354s0014, Kalax.0078s0089, Kalax.0462s0029, Kalax.0044s0035, Kalax.0186s0057, Kalax.0022s0019, Kalax.0306s0008, Kalax.0402s0008, Kalax.0297s0032, Kalax.0150s0044, Kalax.0598s0018, Kalax.1565s0002, Kalax.0039s0075, Kalax.0177s0021, Kalax.0310s0010, Kalax.0138s0069, Kalax.0039s0087, Kalax.0450s0020, Kalax.0496s0036,
Kalax.0006s0121, Kalax.0057s0074, Kalax.0504s0002, Kalax.0540s0010, Kalax.0042s0060, Kalax.0172s0007, Kalax.0555s0020, Kalax.1175s0001, Kalax.0047s0050, Kalax.0310s0052, Kalax.0013s0064, Kalax.0053s0083, Kalax.0191s0039, Kalax.1098s0001, Kalax.0746s0017, Kalax.0585s0017, Kalax.0122s0025, Kalax.0487s0004, Kalax.0940s0008, Kalax.0304s0005, Kalax.0205s0086, Kalax.0130s0069, Kalax.0477s0006, Kalax.0038s0103, Kalax.0341s0002,
Kalax.0388s0016, Kalax.0460s0010, Kalax.0042s0058, Kalax.0308s0037, Kalax.0011s0208, Kalax.0661s0001, Kalax.0485s0016, Kalax.0043s0080, Kalax.1207s0007, Kalax.0161s0046, Kalax.0509s0017, Kalax.0002s0230, Kalax.0033s0086, Kalax.0057s0124, Kalax.0067s0043, Kalax.0064s0071, Kalax.0193s0016, Kalax.0150s0063, Kalax.0582s0004, Kalax.0009s0165, Kalax.0575s0022, Kalax.0073s0001, Kalax.0432s0020, Kalax.0133s0044, Kalax.0010s0075,
Kalax.1599s0001, Kalax.0465s0027, Kalax.0068s0086, Kalax.0185s0037, Kalax.0184s0024, Kalax.0683s0017, Kalax.0009s0233, Kalax.0317s0031, Kalax.0244s0049, Kalax.0146s0019, Kalax.0004s0243, Kalax.0080s0004, Kalax.1150s0010, Kalax.0071s0019, Kalax.1308s0004, Kalax.0204s0043, Kalax.0093s0027, Kalax.0135s0002, Kalax.0896s0013, Kalax.0385s0013, Kalax.0056s0102, Kalax.0096s0076, Kalax.0067s0055, Kalax.0090s0043, Kalax.0007s0147,
Kalax.0162s0022, Kalax.0109s0081, Kalax.0055s0064, Kalax.0009s0162, Kalax.0200s0033, Kalax.0175s0038, Kalax.0066s0026, Kalax.0033s0056, Kalax.0206s0046, Kalax.1443s0003, Kalax.0858s0007, Kalax.0006s0058, Kalax.0011s0217, Kalax.0973s0010, Kalax.0292s0043, Kalax.0044s0084, Kalax.0331s0032, Kalax.0703s0017, Kalax.0928s0011, Kalax.0473s0015, Kalax.0596s0033, Kalax.0018s0081, Kalax.0351s0018, Kalax.0669s0013, Kalax.0105s0045,
Kalax.0008s0214, Kalax.0444s0016, Kalax.0036s0140, Kalax.0544s0044, Kalax.0385s0022, Kalax.1551s0004, Kalax.0511s0018, Kalax.0586s0027, Kalax.0332s0029, Kalax.0002s0134, Kalax.0019s0121, Kalax.1334s0001, Kalax.0531s0003, Kalax.0013s0187, Kalax.0205s0053, Kalax.1296s0002, Kalax.0041s0028, Kalax.0660s0031, Kalax.0220s0047, Kalax.0458s0025, Kalax.0047s0020, Kalax.0096s0019, Kalax.0479s0011, Kalax.0596s0012, Kalax.0117s0091,
Kalax.0710s0006, Kalax.0098s0063, Kalax.0131s0019, Kalax.0302s0022, Kalax.0433s0021, Kalax.0152s0019, Kalax.0065s0016, Kalax.0337s0002, Kalax.0218s0017, Kalax.0307s0039, Kalax.0397s0027, Kalax.0169s0001, Kalax.0115s0058, Kalax.0073s0074, Kalax.0126s0072, Kalax.0407s0036, Kalax.0996s0007, Kalax.0081s0081, Kalax.1809s0001, Kalax.0437s0028, Kalax.0393s0007, Kalax.0190s0061, Kalax.0019s0144, Kalax.0492s0040, Kalax.0687s0014,
Kalax.0703s0008, Kalax.0293s0020, Kalax.0043s0077, Kalax.0195s0038, Kalax.0206s0015, Kalax.0958s0009, Kalax.1579s0002, Kalax.0215s0007, Kalax.0043s0002, Kalax.0034s0192, Kalax.0526s0017, Kalax.0276s0026, Kalax.0137s0043, Kalax.0107s0090, Kalax.0833s0017, Kalax.0163s0006, Kalax.0089s0049, Kalax.1168s0007, Kalax.0029s0054, Kalax.0858s0013, Kalax.0008s0151, Kalax.0314s0015, Kalax.0867s0007, Kalax.0344s0006, Kalax.0009s0060,
Kalax.0027s0116, Kalax.0979s0009, Kalax.0018s0183, Kalax.0449s0027, Kalax.0377s0028, Kalax.0697s0005, Kalax.0018s0163, Kalax.0055s0047, Kalax.0105s0049, Kalax.0983s0011, Kalax.1385s0004, Kalax.0078s0067, Kalax.0164s0029, Kalax.0128s0068, Kalax.0457s0010, Kalax.0146s0058, Kalax.0886s0008, Kalax.0633s0003, Kalax.0044s0151, Kalax.0117s0008, Kalax.0327s0050, Kalax.0242s0003, Kalax.0060s0037, Kalax.0243s0033, Kalax.1458s0001,
Kalax.0310s0042, Kalax.0021s0115, Kalax.0661s0015, Kalax.0258s0065, Kalax.0036s0047, Kalax.0150s0074, Kalax.0116s0068, Kalax.0196s0088, Kalax.0540s0023, Kalax.0287s0012, Kalax.0847s0002, Kalax.0068s0071, Kalax.0063s0019, Kalax.0698s0023, Kalax.0238s0076, Kalax.0016s0060, Kalax.0008s0203, Kalax.0246s0020, Kalax.0232s0010, Kalax.0183s0063, Kalax.1283s0002, Kalax.0082s0101, Kalax.0002s0237, Kalax.0056s0146, Kalax.1041s0015,
Kalax.0162s0007, Kalax.0056s0126, Kalax.0034s0110, Kalax.1365s0005, Kalax.0343s0011, Kalax.0468s0031, Kalax.0019s0167, Kalax.0056s0001, Kalax.0139s0058, Kalax.0430s0003, Kalax.0750s0006, Kalax.0642s0010, Kalax.0279s0054, Kalax.0066s0072, Kalax.0039s0027, Kalax.0347s0009, Kalax.0040s0097, Kalax.0818s0015, Kalax.0039s0072, Kalax.0006s0221, Kalax.0027s0026, Kalax.0039s0180, Kalax.0294s0012, Kalax.0093s0055, Kalax.0033s0070,
Kalax.0218s0077, Kalax.0050s0111, Kalax.0085s0075, Kalax.0624s0010, Kalax.0187s0049, Kalax.1514s0001, Kalax.0410s0023, Kalax.0041s0099, Kalax.0009s0168, Kalax.0515s0028, Kalax.0197s0003, Kalax.0010s0217, Kalax.0186s0004, Kalax.0186s0020, Kalax.0452s0009, Kalax.1388s0002, Kalax.0137s0076, Kalax.1284s0003, Kalax.0029s0090, Kalax.0189s0045, Kalax.0414s0026, Kalax.1339s0003, Kalax.0195s0060, Kalax.0196s0046, Kalax.0144s0066,
Kalax.0235s0010, Kalax.0199s0046, Kalax.0035s0039, Kalax.0047s0104, Kalax.0030s0018, Kalax.0031s0009, Kalax.0998s0007, Kalax.0221s0004, Kalax.0254s0026, Kalax.0261s0030, Kalax.0145s0016, Kalax.0019s0026, Kalax.0140s0039, Kalax.0179s0030, Kalax.0617s0008, Kalax.1094s0006, Kalax.0562s0012, Kalax.0661s0010, Kalax.0351s0043, Kalax.0521s0020, Kalax.0178s0061, Kalax.0044s0116, Kalax.0113s0053, Kalax.0073s0024, Kalax.0710s0004,
Kalax.0611s0020, Kalax.0024s0160, Kalax.0071s0061, Kalax.0233s0053, Kalax.0055s0018, Kalax.0685s0023, Kalax.0510s0010, Kalax.0130s0092, Kalax.1345s0005, Kalax.0986s0004, Kalax.0136s0096, Kalax.0077s0025, Kalax.0115s0032, Kalax.0153s0036, Kalax.0049s0086, Kalax.1472s0008, Kalax.0001s0162, Kalax.0060s0071, Kalax.0003s0177, Kalax.0114s0037, Kalax.0196s0064, Kalax.0037s0125, Kalax.0854s0015, Kalax.1211s0012, Kalax.0030s0126,
Kalax.0905s0010, Kalax.0354s0031, Kalax.0172s0003, Kalax.0186s0001, Kalax.0074s0003, Kalax.1173s0001, Kalax.0594s0019, Kalax.0887s0006, Kalax.0557s0006, Kalax.0089s0086, Kalax.0290s0018, Kalax.0118s0057, Kalax.0017s0026, Kalax.0057s0118, Kalax.0743s0009, Kalax.0017s0163, Kalax.0208s0018, Kalax.0014s0059, Kalax.0017s0041, Kalax.0032s0116, Kalax.0375s0050, Kalax.0026s0022, Kalax.0079s0010, Kalax.0009s0012, Kalax.0238s0074,
Kalax.0314s0034, Kalax.0327s0041, Kalax.0023s0050, Kalax.0669s0026, Kalax.0448s0021, Kalax.0013s0042, Kalax.0421s0042, Kalax.1301s0002, Kalax.0330s0036, Kalax.0462s0034, Kalax.0024s0142, Kalax.0246s0024, Kalax.0093s0059, Kalax.0526s0002, Kalax.0020s0039, Kalax.0158s0054, Kalax.0001s0055, Kalax.1418s0001, Kalax.0665s0017, Kalax.0028s0121, Kalax.1314s0004, Kalax.0129s0057, Kalax.0280s0008, Kalax.0324s0021, Kalax.0033s0058,
Kalax.0016s0111, Kalax.0056s0025, Kalax.0036s0057, Kalax.0858s0012, Kalax.0280s0024, Kalax.0258s0043, Kalax.2359s0001, Kalax.0545s0002, Kalax.0038s0139, Kalax.0204s0039, Kalax.0040s0099, Kalax.0196s0018, Kalax.0800s0003, Kalax.0179s0012, Kalax.0401s0017, Kalax.0092s0054, Kalax.2779s0001, Kalax.0341s0003, Kalax.0045s0101, Kalax.0470s0012, Kalax.0320s0012, Kalax.0029s0049, Kalax.0560s0012, Kalax.0130s0020, Kalax.0310s0072,
Kalax.0056s0028, Kalax.0128s0002, Kalax.0003s0196, Kalax.0567s0013, Kalax.0042s0154, Kalax.0014s0140, Kalax.0205s0054, Kalax.0091s0061, Kalax.2676s0001, Kalax.0057s0008, Kalax.1218s0005, Kalax.0182s0074, Kalax.0634s0009, Kalax.0012s0010, Kalax.0124s0041, Kalax.0021s0001, Kalax.0079s0066, Kalax.1162s0001, Kalax.0327s0049, Kalax.0266s0010, Kalax.1023s0009, Kalax.0258s0010, Kalax.1255s0003, Kalax.0094s0065, Kalax.0121s0007,
Kalax.0192s0021, Kalax.1031s0007, Kalax.0091s0031, Kalax.0016s0192, Kalax.0242s0016, Kalax.0068s0096, Kalax.0653s0013, Kalax.0781s0019, Kalax.0002s0024, Kalax.0237s0047, Kalax.0018s0142, Kalax.0005s0256, Kalax.0085s0109, Kalax.0036s0103, Kalax.0012s0246, Kalax.0038s0086, Kalax.0300s0041, Kalax.0439s0039, Kalax.0601s0010, Kalax.0058s0040, Kalax.0045s0131, Kalax.1690s0003, Kalax.0263s0015, Kalax.0091s0002, Kalax.0206s0068,
Kalax.0063s0018, Kalax.1267s0004, Kalax.0035s0032, Kalax.0039s0151, Kalax.2824s0001, Kalax.0002s0244, Kalax.0055s0140, Kalax.0158s0004, Kalax.0157s0066, Kalax.0431s0017, Kalax.0041s0057, Kalax.0564s0008, Kalax.0430s0029, Kalax.0053s0008, Kalax.0085s0013, Kalax.0813s0006, Kalax.0050s0103, Kalax.0005s0299, Kalax.0034s0030, Kalax.0017s0152, Kalax.0079s0027, Kalax.0275s0038, Kalax.0042s0086, Kalax.0029s0149, Kalax.0565s0018,
Kalax.0019s0141, Kalax.0007s0072, Kalax.0192s0054, Kalax.0052s0017, Kalax.0162s0084, Kalax.1129s0006, Kalax.0016s0158, Kalax.0071s0023, Kalax.0076s0084, Kalax.0127s0072, Kalax.1092s0013, Kalax.0676s0010, Kalax.0136s0097, Kalax.0125s0030, Kalax.0658s0024, Kalax.0022s0130, Kalax.1245s0006, Kalax.0140s0014, Kalax.0213s0012, Kalax.0179s0022, Kalax.0054s0120, Kalax.0002s0119, Kalax.0239s0038, Kalax.0040s0003, Kalax.0610s0033,
Kalax.0186s0061, Kalax.0051s0051, Kalax.0113s0017, Kalax.0332s0019, Kalax.0086s0099, Kalax.0659s0013, Kalax.0055s0087, Kalax.0172s0060, Kalax.0429s0023, Kalax.0076s0019, Kalax.1287s0004, Kalax.1945s0002, Kalax.0771s0012, Kalax.0032s0108, Kalax.0013s0087, Kalax.0956s0003, Kalax.0811s0017, Kalax.0222s0038, Kalax.0138s0042, Kalax.0300s0044, Kalax.1611s0004, Kalax.0329s0008, Kalax.0185s0002, Kalax.0418s0042, Kalax.0016s0078,
Kalax.1437s0003, Kalax.0178s0047, Kalax.0008s0107, Kalax.0011s0076, Kalax.0565s0010, Kalax.0165s0030, Kalax.0408s0045, Kalax.0062s0083, Kalax.0579s0018, Kalax.0698s0015, Kalax.0500s0010, Kalax.0205s0085, Kalax.0301s0023, Kalax.0196s0044, Kalax.0045s0132, Kalax.0226s0024, Kalax.0203s0021, Kalax.0005s0279, Kalax.0140s0016, Kalax.0377s0031, Kalax.0194s0010, Kalax.0181s0067, Kalax.0233s0043, Kalax.0021s0146, Kalax.0317s0026,
Kalax.0754s0013, Kalax.1523s0002, Kalax.0086s0067, Kalax.0803s0003, Kalax.0836s0018, Kalax.0103s0025, Kalax.0700s0006, Kalax.0006s0148, Kalax.0204s0042, Kalax.0113s0016, Kalax.0096s0018, Kalax.0905s0002, Kalax.0016s0143, Kalax.0016s0177, Kalax.0334s0013, Kalax.0249s0031, Kalax.0383s0018, Kalax.0003s0220, Kalax.0025s0020, Kalax.1043s0012, Kalax.0856s0003, Kalax.0117s0092, Kalax.0011s0133, Kalax.1024s0001, Kalax.0007s0146,
Kalax.0103s0072, Kalax.0164s0024, Kalax.0075s0072, Kalax.0310s0014, Kalax.0253s0022, Kalax.1151s0001, Kalax.0011s0030, Kalax.0522s0003, Kalax.0038s0038, Kalax.0029s0143, Kalax.0092s0070, Kalax.0163s0012, Kalax.0818s0001, Kalax.0091s0053, Kalax.0114s0041, Kalax.0578s0010, Kalax.1140s0001, Kalax.0315s0021, Kalax.0362s0025, Kalax.0089s0071, Kalax.0598s0007, Kalax.0056s0048, Kalax.0033s0039, Kalax.1139s0002, Kalax.0502s0025,
Kalax.0495s0008, Kalax.0106s0042, Kalax.0618s0009, Kalax.0250s0020, Kalax.0731s0019, Kalax.0155s0009, Kalax.0033s0090, Kalax.0105s0044, Kalax.0492s0017, Kalax.0162s0095, Kalax.1368s0002, Kalax.0050s0075, Kalax.2529s0001, Kalax.0426s0006, Kalax.0843s0009, Kalax.1129s0011, Kalax.0201s0006, Kalax.0008s0197, Kalax.1030s0015, Kalax.0131s0052, Kalax.0158s0034, Kalax.0155s0054, Kalax.0491s0035, Kalax.0633s0014, Kalax.0091s0066,
Kalax.0041s0009, Kalax.0478s0009, Kalax.1270s0009, Kalax.0152s0082, Kalax.0136s0111, Kalax.0610s0016, Kalax.0423s0010, Kalax.0347s0008, Kalax.0029s0119, Kalax.0669s0006, Kalax.0221s0002, Kalax.0422s0031, Kalax.0048s0104, Kalax.0023s0003, Kalax.0112s0081, Kalax.1413s0005, Kalax.0596s0014, Kalax.0442s0048, Kalax.0003s0243, Kalax.1131s0004, Kalax.0110s0080, Kalax.0030s0104, Kalax.0130s0010, Kalax.0006s0069, Kalax.0004s0225,
Kalax.0178s0046, Kalax.0265s0010, Kalax.0646s0014, Kalax.0218s0066, Kalax.0419s0005, Kalax.0087s0065, Kalax.0707s0021, Kalax.0057s0037, Kalax.0504s0011, Kalax.1584s0001, Kalax.0026s0047, Kalax.0441s0031, Kalax.0106s0005, Kalax.0008s0193, Kalax.0372s0014, Kalax.0016s0150, Kalax.1200s0011, Kalax.0071s0069, Kalax.0277s0014, Kalax.0622s0028, Kalax.0156s0055, Kalax.0626s0010, Kalax.0263s0007, Kalax.0678s0009, Kalax.0216s0002,
Kalax.0126s0032, Kalax.0119s0062, Kalax.0174s0045, Kalax.0758s0002, Kalax.0083s0042, Kalax.0428s0007, Kalax.0011s0199, Kalax.0239s0044, Kalax.0206s0026, Kalax.1023s0005, Kalax.0836s0017, Kalax.0310s0025, Kalax.0442s0007, Kalax.0054s0122, Kalax.0207s0028, Kalax.0048s0084, Kalax.1616s0002, Kalax.0164s0054, Kalax.0298s0038, Kalax.0218s0011, Kalax.0089s0064, Kalax.0068s0081, Kalax.1272s0005, Kalax.0602s0022, Kalax.0355s0029,
Kalax.0018s0110, Kalax.1221s0006, Kalax.0434s0039, Kalax.0456s0001, Kalax.0388s0011, Kalax.0273s0021, Kalax.0264s0027, Kalax.0493s0057, Kalax.0027s0096, Kalax.0032s0059, Kalax.0601s0016, Kalax.0527s0018, Kalax.0267s0018, Kalax.0301s0007, Kalax.0738s0019, Kalax.0508s0013, Kalax.0606s0007, Kalax.0126s0054, Kalax.0031s0082, Kalax.0003s0016, Kalax.0480s0016, Kalax.0027s0055, Kalax.0420s0044, Kalax.0114s0028, Kalax.0308s0030,
Kalax.1083s0001, Kalax.0082s0030, Kalax.0924s0003, Kalax.0395s0003, Kalax.0860s0014, Kalax.1006s0010, Kalax.0120s0067, Kalax.0318s0030, Kalax.1558s0004, Kalax.0614s0001, Kalax.1276s0002, Kalax.0040s0053, Kalax.1764s0001, Kalax.1098s0002, Kalax.0919s0009, Kalax.0287s0034, Kalax.1168s0004, Kalax.0057s0157, Kalax.0238s0034, Kalax.0681s0015, Kalax.0103s0078, Kalax.0252s0007, Kalax.1670s0007, Kalax.0876s0001, Kalax.0494s0005,
Kalax.0237s0029, Kalax.0740s0008, Kalax.0598s0014, Kalax.0395s0037, Kalax.0189s0022, Kalax.0224s0004, Kalax.0387s0002, Kalax.0145s0024, Kalax.0005s0118, Kalax.0001s0268, Kalax.0862s0020, Kalax.0215s0012, Kalax.0172s0053, Kalax.0167s0047, Kalax.0446s0013, Kalax.0243s0028, Kalax.0828s0010, Kalax.0170s0057, Kalax.0137s0045, Kalax.0163s0029, Kalax.0014s0175, Kalax.0608s0004, Kalax.0263s0009, Kalax.0465s0018, Kalax.0151s0052,
Kalax.0272s0028, Kalax.0390s0023, Kalax.0646s0017, Kalax.0183s0029, Kalax.0010s0012, Kalax.0298s0040, Kalax.0200s0004, Kalax.0038s0116, Kalax.0293s0018, Kalax.1646s0001, Kalax.0830s0007, Kalax.0009s0089, Kalax.0875s0010, Kalax.0618s0011, Kalax.0968s0007, Kalax.0086s0090, Kalax.0836s0016, Kalax.0903s0004, Kalax.0159s0034, Kalax.0131s0018, Kalax.0224s0043, Kalax.0529s0017, Kalax.0636s0028, Kalax.0439s0024, Kalax.0092s0044,
Kalax.0368s0028, Kalax.0031s0096, Kalax.1461s0006, Kalax.0581s0021, Kalax.0670s0028, Kalax.0107s0026, Kalax.0206s0028, Kalax.0166s0058, Kalax.1433s0007, Kalax.0216s0042, Kalax.0550s0019, Kalax.0070s0060, Kalax.0496s0039, Kalax.0517s0007, Kalax.0010s0039, Kalax.0242s0022, Kalax.0010s0135, Kalax.0197s0026, Kalax.0850s0005, Kalax.0164s0064, Kalax.0911s0003, Kalax.0364s0033, Kalax.0459s0016, Kalax.0220s0026, Kalax.0003s0132,
Kalax.0407s0022, Kalax.0345s0016, Kalax.0610s0019, Kalax.0493s0031, Kalax.0386s0034, Kalax.0005s0005, Kalax.0021s0109, Kalax.0052s0126, Kalax.0057s0087, Kalax.0263s0028, Kalax.0632s0011, Kalax.0647s0014, Kalax.0400s0029, Kalax.0174s0012, Kalax.1607s0005, Kalax.0223s0020, Kalax.0191s0037, Kalax.0112s0033, Kalax.0054s0068, Kalax.0040s0035, Kalax.0006s0095, Kalax.0069s0029, Kalax.0518s0018, Kalax.0142s0073, Kalax.0456s0020,
Kalax.0168s0059, Kalax.0232s0052, Kalax.0867s0005, Kalax.0040s0054, Kalax.0088s0013, Kalax.0213s0027, Kalax.0002s0019, Kalax.0120s0040, Kalax.0044s0082, Kalax.0031s0085, Kalax.0210s0069, Kalax.0026s0185, Kalax.1369s0003, Kalax.0580s0018, Kalax.0003s0229, Kalax.0674s0025, Kalax.0174s0017, Kalax.0184s0025, Kalax.1284s0004, Kalax.0415s0011, Kalax.0024s0027, Kalax.0422s0025, Kalax.0487s0030, Kalax.0206s0064, Kalax.0197s0008,
Kalax.0002s0083, Kalax.1337s0002, Kalax.0112s0027, Kalax.0055s0143, Kalax.0067s0131, Kalax.1231s0002, Kalax.0803s0026, Kalax.0229s0073, Kalax.0004s0122, Kalax.0087s0082, Kalax.0021s0076, Kalax.0159s0062, Kalax.0180s0055, Kalax.1143s0002, Kalax.0822s0015, Kalax.0298s0057, Kalax.0693s0012, Kalax.0007s0149, Kalax.1359s0002, Kalax.0060s0138, Kalax.0095s0071, Kalax.0016s0225, Kalax.0931s0002, Kalax.0384s0023, Kalax.0325s0027,
Kalax.0236s0031, Kalax.0785s0023, Kalax.0201s0049, Kalax.0045s0053, Kalax.0252s0021, Kalax.0815s0009, Kalax.0274s0016, Kalax.0064s0002, Kalax.0034s0035, Kalax.0395s0021, Kalax.1190s0002, Kalax.0073s0037, Kalax.0998s0010, Kalax.0375s0026, Kalax.0515s0025, Kalax.0660s0028, Kalax.0001s0092, Kalax.0324s0011, Kalax.0060s0109, Kalax.0825s0007, Kalax.1158s0001, Kalax.0661s0018, Kalax.0011s0211, Kalax.0102s0095, Kalax.0181s0004,
Kalax.0042s0051, Kalax.0061s0006, Kalax.0010s0092, Kalax.0747s0026, Kalax.0060s0028, Kalax.0187s0001, Kalax.0896s0006, Kalax.1176s0013, Kalax.0004s0150, Kalax.0077s0075, Kalax.0039s0143, Kalax.0637s0018, Kalax.0107s0015, Kalax.0027s0054, Kalax.0016s0163, Kalax.0617s0020, Kalax.1261s0010, Kalax.0152s0093, Kalax.0020s0012, Kalax.0044s0155, Kalax.0070s0006, Kalax.0295s0023, Kalax.0588s0019, Kalax.0005s0100, Kalax.1221s0002,
Kalax.0045s0006, Kalax.0691s0009, Kalax.0236s0055, Kalax.0028s0162, Kalax.0894s0005, Kalax.0439s0038, Kalax.0267s0063, Kalax.0204s0048, Kalax.0195s0076, Kalax.0118s0001, Kalax.0402s0021, Kalax.0445s0036, Kalax.0119s0056, Kalax.0232s0023, Kalax.1018s0007, Kalax.0718s0009, Kalax.0611s0013, Kalax.0822s0009, Kalax.0454s0020, Kalax.0020s0203, Kalax.0140s0046, Kalax.0464s0020, Kalax.0009s0135, Kalax.0215s0061, Kalax.0006s0162,
Kalax.0016s0188, Kalax.0047s0056, Kalax.0395s0013, Kalax.0038s0165, Kalax.0009s0053, Kalax.0419s0008, Kalax.0186s0022, Kalax.0535s0008, Kalax.0027s0146, Kalax.0415s0015, Kalax.0320s0013, Kalax.0179s0001, Kalax.0100s0027, Kalax.0683s0010, Kalax.0528s0013, Kalax.0469s0007, Kalax.0402s0026, Kalax.0066s0079, Kalax.0065s0089, Kalax.0034s0063, Kalax.0065s0039, Kalax.0575s0020, Kalax.0041s0116, Kalax.1127s0009, Kalax.1040s0009,
Kalax.0189s0042, Kalax.0239s0066, Kalax.0110s0090, Kalax.0379s0014, Kalax.0362s0039, Kalax.0036s0046, Kalax.0721s0003, Kalax.0752s0021, Kalax.0012s0054, Kalax.0028s0060, Kalax.0063s0139, Kalax.0515s0022, Kalax.0300s0051, Kalax.0379s0019, Kalax.0226s0040, Kalax.0836s0020, Kalax.0162s0056, Kalax.0021s0117, Kalax.0366s0002, Kalax.0104s0040, Kalax.0270s0026, Kalax.0543s0011, Kalax.0149s0044, Kalax.0130s0007, Kalax.0334s0026,
Kalax.0144s0051, Kalax.0621s0024, Kalax.0024s0156, Kalax.0217s0068, Kalax.0476s0017, Kalax.0013s0196, Kalax.0713s0002, Kalax.0371s0015, Kalax.0962s0006, Kalax.0539s0012, Kalax.1684s0002, Kalax.0180s0052, Kalax.0042s0050, Kalax.0801s0008, Kalax.0374s0017, Kalax.0579s0025, Kalax.0740s0014, Kalax.1199s0007, Kalax.0102s0073, Kalax.0001s0036, Kalax.0057s0138, Kalax.1175s0003, Kalax.0355s0015, Kalax.0083s0006, Kalax.0005s0131,
Kalax.0457s0034, Kalax.0680s0004, Kalax.0111s0041, Kalax.0018s0065, Kalax.0119s0011, Kalax.1385s0003, Kalax.0011s0188, Kalax.0483s0023, Kalax.0360s0009, Kalax.0186s0015, Kalax.0183s0032, Kalax.0375s0038, Kalax.0421s0054, Kalax.0254s0010, Kalax.1006s0012, Kalax.0310s0071, Kalax.1184s0002, Kalax.0010s0126, Kalax.0058s0012, Kalax.0001s0083, Kalax.0028s0105, Kalax.0386s0003, Kalax.0041s0132, Kalax.0195s0010, Kalax.0028s0202,
Kalax.1083s0004, Kalax.1115s0006, Kalax.0053s0134, Kalax.0203s0015, Kalax.0211s0037, Kalax.0026s0017, Kalax.0279s0058, Kalax.0277s0029, Kalax.0646s0003, Kalax.1128s0002, Kalax.0397s0007, Kalax.0026s0192, Kalax.0004s0241, Kalax.0001s0227, Kalax.0333s0012, Kalax.0038s0003, Kalax.1064s0005, Kalax.0008s0002, Kalax.0651s0012, Kalax.0117s0106, Kalax.0327s0001, Kalax.1419s0004, Kalax.0035s0033, Kalax.0012s0085, Kalax.0186s0024,
Kalax.0829s0005, Kalax.0203s0005, Kalax.0277s0064, Kalax.0810s0016, Kalax.0708s0009, Kalax.0220s0049, Kalax.0180s0063, Kalax.0106s0004, Kalax.0144s0006, Kalax.0143s0061, Kalax.0146s0001, Kalax.0200s0006, Kalax.0020s0046, Kalax.0125s0022, Kalax.1322s0007, Kalax.0503s0034, Kalax.0068s0106, Kalax.0353s0012, Kalax.0416s0034, Kalax.0328s0024, Kalax.0290s0038, Kalax.0559s0013, Kalax.0101s0034, Kalax.0273s0059, Kalax.1084s0007,
Kalax.0278s0033, Kalax.0361s0032, Kalax.0072s0098, Kalax.0544s0029, Kalax.0204s0086, Kalax.0023s0122, Kalax.0117s0083, Kalax.0634s0006, Kalax.0005s0048, Kalax.0953s0011, Kalax.0340s0029, Kalax.0011s0013, Kalax.0290s0022, Kalax.0740s0010, Kalax.0051s0022, Kalax.0005s0207, Kalax.0289s0046, Kalax.0139s0037, Kalax.0793s0010, Kalax.1632s0002, Kalax.0137s0004, Kalax.0338s0001, Kalax.0119s0013, Kalax.0371s0054, Kalax.0002s0034,
Kalax.0355s0016, Kalax.0230s0029, Kalax.0457s0031, Kalax.0669s0007, Kalax.0458s0015, Kalax.1117s0008, Kalax.0172s0047, Kalax.0057s0067, Kalax.0102s0077, Kalax.1425s0007, Kalax.0034s0154, Kalax.0548s0011, Kalax.0139s0083, Kalax.0375s0028, Kalax.0234s0059, Kalax.0223s0014, Kalax.0472s0025, Kalax.0410s0040, Kalax.0137s0012, Kalax.0052s0015, Kalax.0114s0120, Kalax.0140s0027, Kalax.0067s0109, Kalax.0012s0210, Kalax.0047s0054,
Kalax.0185s0036, Kalax.0905s0017, Kalax.0024s0081, Kalax.0067s0085, Kalax.0401s0011, Kalax.0682s0011, Kalax.0110s0024, Kalax.0003s0195, Kalax.0299s0029, Kalax.0239s0039, Kalax.0950s0008, Kalax.0030s0133, Kalax.0543s0019, Kalax.0483s0029, Kalax.0471s0014, Kalax.0229s0066, Kalax.1029s0004, Kalax.0013s0204, Kalax.0421s0023, Kalax.0591s0022, Kalax.0112s0063, Kalax.0621s0009, Kalax.0043s0024, Kalax.0058s0092, Kalax.0336s0022,
Kalax.0557s0013, Kalax.1186s0009, Kalax.0104s0049, Kalax.1222s0009, Kalax.0564s0001, Kalax.0193s0050, Kalax.1368s0003, Kalax.0396s0037, Kalax.0081s0031, Kalax.0007s0157, Kalax.0389s0019, Kalax.0163s0005, Kalax.2229s0001, Kalax.0061s0056, Kalax.0358s0029, Kalax.0086s0055, Kalax.0560s0007, Kalax.0334s0034, Kalax.0015s0009, Kalax.0177s0041, Kalax.0163s0010, Kalax.1031s0018, Kalax.0449s0007, Kalax.0580s0024, Kalax.1449s0001,
Kalax.0088s0017, Kalax.0008s0183, Kalax.0010s0043, Kalax.0481s0022, Kalax.2062s0001, Kalax.0018s0060, Kalax.0688s0015, Kalax.0099s0007, Kalax.0060s0137, Kalax.1221s0004, Kalax.0419s0011, Kalax.0015s0001, Kalax.0411s0013, Kalax.0622s0026, Kalax.0360s0005, Kalax.0214s0013, Kalax.0387s0037, Kalax.1849s0003, Kalax.0312s0011, Kalax.0159s0038, Kalax.0796s0009, Kalax.0043s0049, Kalax.0409s0005, Kalax.0110s0068, Kalax.0767s0012,
Kalax.0012s0221, Kalax.0558s0003, Kalax.0528s0012, Kalax.0608s0037, Kalax.0044s0135, Kalax.0145s0001, Kalax.0649s0013, Kalax.0762s0015, Kalax.0568s0016, Kalax.0410s0039, Kalax.0447s0029, Kalax.0527s0022, Kalax.0036s0147, Kalax.0435s0015, Kalax.0451s0015, Kalax.0253s0010, Kalax.0215s0004, Kalax.0026s0191, Kalax.0005s0297, Kalax.0181s0071, Kalax.0491s0027, Kalax.0653s0027, Kalax.0057s0073, Kalax.0638s0021, Kalax.0109s0004,
Kalax.0262s0011, Kalax.0013s0086, Kalax.0007s0209, Kalax.0142s0033, Kalax.0348s0029, Kalax.0270s0054, Kalax.0331s0020, Kalax.0780s0007, Kalax.0002s0097, Kalax.0105s0022, Kalax.0756s0009, Kalax.0100s0010, Kalax.0596s0004, Kalax.0352s0046, Kalax.0268s0028, Kalax.0234s0058, Kalax.1101s0002, Kalax.0887s0003, Kalax.0003s0260, Kalax.0354s0042, Kalax.1319s0003, Kalax.0042s0011, Kalax.0002s0264, Kalax.0281s0006
